A KEGG organism pathway
Organism: Nocardia sputorum (Prokaryotes > Bacteria > Actinomycetota > Nocardia)
Projected from a reference pathway through KEGG orthologs, so not all of it need apply to this organism.

[Reactions]
L-4-Hydroxyphenylglycine + L-Arginine + L-Serine => Nocardicin G. 5 ATP + 3 L-4-Hydroxyphenylglycine + L-Arginine + L-Serine + H2O <=> 5 AMP + 5 Diphosphate + Nocardicin G + L-4-Hydroxyphenylglycyl-L-arginine (R10880). Catalysed by MbtH protein: mbtH (IFM12276_02590), IFM12276_04510.
L-Aspartate => 4-Phospho-L-aspartate. ATP + L-Aspartate <=> ADP + 4-Phospho-L-aspartate (R00480, EC 2.7.2.4). Catalysed by aspartate kinase: ask (IFM12276_67270).
Sulfate => Adenylyl sulfate. ATP + Sulfate <=> Diphosphate + Adenylyl sulfate (R00529, EC 2.7.7.4). Catalysed by bifunctional enzyme CysN/CysC: IFM12276_30590, cysC (IFM12276_37730); sulfate adenylyltransferase subunit 1: IFM12276_47820; sulfate adenylyltransferase subunit 2: cysD_1 (IFM12276_30580), cysD_2 (IFM12276_37720), IFM12276_47810.
Pyruvate + L-Aspartate 4-semialdehyde => (2S,4S)-4-Hydroxy-2,3,4,5-tetrahydrodipicolinate. L-Aspartate 4-semialdehyde + Pyruvate <=> (2S,4S)-4-Hydroxy-2,3,4,5-tetrahydrodipicolinate + H2O (R10147, EC 4.3.3.7). Catalysed by 4-hydroxy-tetrahydrodipicolinate synthase: dapA_1 (IFM12276_16830), IFM12276_30360, dapA_2 (IFM12276_39450).
(2S,4S)-4-Hydroxy-2,3,4,5-tetrahydrodipicolinate => 2,3,4,5-Tetrahydrodipicolinate. 2,3,4,5-Tetrahydrodipicolinate + NAD+ + H2O <=> (2S,4S)-4-Hydroxy-2,3,4,5-tetrahydrodipicolinate + NADH + H+ (R04198, EC 1.17.1.8). Catalysed by 4-hydroxy-tetrahydrodipicolinate reductase: dapB (IFM12276_16750).
(2S,4S)-4-Hydroxy-2,3,4,5-tetrahydrodipicolinate => 2,3,4,5-Tetrahydrodipicolinate. 2,3,4,5-Tetrahydrodipicolinate + NADP+ + H2O <=> (2S,4S)-4-Hydroxy-2,3,4,5-tetrahydrodipicolinate + NADPH + H+ (R04199, EC 1.17.1.8). Catalysed by 4-hydroxy-tetrahydrodipicolinate reductase: dapB.

[Other genes on the map]
asd (IFM12276_67280): aspartate-semialdehyde dehydrogenase [K00133; EC 1.2.1.11]

This pathway is Monobactam biosynthesis - Nocardia sputorum.
KEGG pathway nspu00261
Class: Metabolism > Biosynthesis of other secondary metabolites
